EMBL GEMs Paenibacillus fonticola DSM 21315: Purine metabolism
Organism: Paenibacillus fonticola DSM 21315
3 reactions and 3 genes.
The model file names no subsystems; reactions are grouped by the subsystem or pathway that their identifiers have in BiGG, VMH, KEGG or MetaCyc, so a group may be only a fragment of its pathway.

- Allantoin [extracellular space] + H+ [extracellular space] ⇌ Allantoin [cytosol] + H+ [cytosol]. Allantoin transport in via proton symport, encoded by WP_019637901.1.
- Guanosine + H2O → Guanine + D-Ribose in the cytosol. Gnnuc (EC 3.2.2.8), encoded by WP_026342146.1.
- ATP + IDP → ADP + ITP in the cytosol. Nucleoside diphosphate kinase  ATPIDP (EC 2.7.4.6), encoded by WP_019640365.1.

Genes: WP_019637901.1, WP_026342146.1, WP_019640365.1